A KEGG organism pathway
Organism: Kosakonia pseudosacchari (Prokaryotes > Bacteria > Enterobacteria > Kosakonia)
Genes are placed on KEGG's reference pathway by orthology. The organism may not use every step.

Reaction sequence 1
Step 1: Sulfate <=> Adenylyl sulfate. ATP + Sulfate <=> Diphosphate + Adenylyl sulfate (R00529, EC 2.7.7.4). Catalysed by sulfate adenylyltransferase subunit 1: cysN (IP581_18490); sulfate adenylyltransferase subunit 2: cysD (IP581_18495).
Step 2: Adenylyl sulfate => 3'-Phosphoadenylyl sulfate. ATP + Adenylyl sulfate <=> ADP + 3'-Phosphoadenylyl sulfate (R00509, EC 2.7.1.25). Catalysed by adenylylsulfate kinase: cysC (IP581_18485).
Step 3: 3'-Phosphoadenylyl sulfate => Sulfite. Thioredoxin + 3'-Phosphoadenylyl sulfate <=> Thioredoxin disulfide + Sulfite + Adenosine 3',5'-bisphosphate (R02021, EC 1.8.4.8). Catalysed by phosphoadenosine phosphosulfate reductase: cysH (IP581_04490).
Step 4: Sulfite <=> Hydrogen sulfide. Hydrogen sulfide + 3 NADP+ + 3 H2O <=> Sulfite + 3 NADPH + 3 H+ (R00858, EC 1.8.1.2). Catalysed by sulfite reductase (NADPH) flavoprotein alpha-component: cysJ (IP581_04480), IP581_18255; sulfite reductase (NADPH) hemoprotein beta-component: cysI (IP581_04485).

Reaction sequence 2
Step 1: L-Serine => O-Acetyl-L-serine. L-Serine + Acetyl-CoA <=> O-Acetyl-L-serine + CoA (R00586, EC 2.3.1.30). Catalysed by serine O-acetyltransferase: cysE (IP581_22455).
Step 2: O-Acetyl-L-serine + Hydrogen sulfide => L-Cysteine. O-Acetyl-L-serine + Hydrogen sulfide <=> L-Cysteine + Acetate (R00897, EC 2.5.1.47). Catalysed by cysteine synthase: cysK (IP581_16260).

Further reactions
3'-Phosphoadenylyl sulfate => Adenylyl sulfate. 3'-Phosphoadenylyl sulfate + H2O <=> Adenylyl sulfate + Orthophosphate (R00508, EC 3.1.3.7). Catalysed by 3'(2'), 5'-bisphosphate nucleotidase: cysQ (IP581_02320).
O-Succinyl-L-homoserine + Hydrogen sulfide => Succinate + L-Homocysteine. O-Succinyl-L-homoserine + Hydrogen sulfide <=> L-Homocysteine + Succinate (R01288, EC 2.5.1.48). Catalysed by cystathionine gamma-synthase: metB (IP581_00510).
Dimethyl sulfoxide => Dimethyl sulfide. Dimethyl sulfide + Menaquinone + H2O <=> Dimethyl sulfoxide + Menaquinol (R09501, EC 1.8.5.3). Catalysed by anaerobic dimethyl sulfoxide reductase subunit B: dmsB (IP581_10590).
Thiosulfate => Sulfite. Thiosulfate + Cyanide ion <=> Sulfite + Thiocyanate (R01931, EC 2.8.1.1). Catalysed by thiosulfate/3-mercaptopyruvate sulfurtransferase: sseA (IP581_16765); thiosulfate sulfurtransferase: glpE (IP581_21610).
L-Homoserine => O-Succinyl-L-homoserine. Succinyl-CoA + L-Homoserine <=> CoA + O-Succinyl-L-homoserine (R01777, EC 2.3.1.46). Catalysed by homoserine O-succinyltransferase/O-acetyltransferase: metA (IP581_01260).
Alkanesulfonate => Sulfite. Alkanesulfonate + Reduced FMN + Oxygen <=> Aldehyde + FMN + Sulfite + H2O (R07210, EC 1.14.14.5). Catalysed by FMN reductase: ssuE (IP581_07900); alkanesulfonate monooxygenase: ssuD (IP581_07890).
Methanesulfonic acid => Sulfite. Methanesulfonic acid + Reduced FMN + Oxygen <=> FMN + Sulfite + H2O + Formaldehyde (R10206, EC 1.14.14.34, 1.14.14.5). Catalysed by FMN reductase: ssuE; alkanesulfonate monooxygenase: ssuD.

Other genes on the map
cysA (IP581_16290): sulfate\/thiosulfate ABC transporter ATP-binding protein CysA [K02045; EC 7.3.2.3]
cysT (IP581_16300): sulfate\/thiosulfate ABC transporter permease CysT [K02046]
cysW (IP581_16295): sulfate\/thiosulfate ABC transporter permease CysW [K02047]
IP581_16305: sulfate ABC transporter substrate-binding protein [K02048]
IP581_07895: sulfonate ABC transporter substrate-binding protein [K15553]
ssuC (IP581_07885): aliphatic sulfonate ABC transporter permease SsuC [K15554]
ssuB (IP581_07880): aliphatic sulfonates ABC transporter ATP-binding protein [K15555; EC 7.6.2.14]
IP581_00410: sulfate ABC transporter substrate-binding protein [K23163]

This pathway is Sulfur metabolism - Kosakonia pseudosacchari.
KEGG pathway kpse00920
Class: Metabolism > Energy metabolism

Sulfur is an essential element for life and the metabolism of organic sulfur compounds plays an important role in the global sulfur cycle. Sulfur occurs in various oxidation states ranging from +6 in sulfate to -2 in sulfide (H2S). Sulfate reduction can occur in both an energy consuming assimilatory pathway and an energy producing dissimilatory pathway. The assimilatory pathway, which is found in a wide range of organisms, produces reduced sulfur compounds for the biosynthesis of S-containing amino acids and does not lead to direct excretion of sulfide. In the dissimilatory pathway, which is restricted to obligatory anaerobic bacterial and archaeal lineages, sulfate (or sulfur) is the terminal electron acceptor of the respiratory chain producing large quantities of inorganic sulfide. Both pathways start from the activation of sulfate by reaction with ATP to form adenylyl sulfate (APS). In the assimilatory pathway APS is converted to 3'-phosphoadenylyl sulfate (PAPS) and then reduced to sulfite, and sulfite is further reduced to sulfide by the assimilatory sulfite reductase. In the dissimilatory pathway APS is directly reduced to sulfite, and sulfite is further reduced to sulfide by the dissimilatory sulfite reductase. The capacity for oxidation of sulfur is quite widespread among bacteria and archaea, comprising phototrophs and chemolithoautotrophs. The SOX (sulfur-oxidation) system is a well-known sulfur oxidation pathway and is found in both photosynthetic and non-photosynthetic sulfur-oxidizing bacteria. Green sulfur bacteria and purple sulfur bacteria carry out anoxygenic photosynthesis with reduced sulfur compounds such as sulfide and elemental sulfur, as well as thiosulfate (in some species with the SOX system), as the electron donor for photoautotrophic growth. In some chemolithoautotrophic sulfur oxidizers (such as Thiobacillus denitrificans), it has been suggested that dissimilatory sulfur reduction enzymes operate in the reverse direction, forming a sulfur oxidation pathway from sulfite to APS and then to sulfate.

Modules complete in this genome
Cysteine biosynthesis, serine => cysteine (M00021)
Assimilatory sulfate reduction, sulfate => H2S (M00176)
